RNA biosynthesis > RNA polymerase II-dependent transcription > transcription co-activation > MEDIATOR complex > other components > component MED25
Zoysia japonica ssp. nagirizaki, MapMan bin assignment (PLAZA 5.0)

Identifier: 15.3.4.4.5.1
Parent bin: RNA biosynthesis > RNA polymerase II-dependent transcription > transcription co-activation > MEDIATOR complex > other components

Genes assigned to this bin (1):
- Zjn_sc00050.1.g03170.1.sm.mkhc
